A KEGG organism pathway
Organism: Nitrospira japonica (Prokaryotes > Bacteria > Nitrospirota > Nitrospira)
The steps and any description are KEGG's general ones. This genome's genes are matched to them by orthology.

[Reaction sequence 1]
1) L-Aspartate => 4-Phospho-L-aspartate. ATP + L-Aspartate <=> ADP + 4-Phospho-L-aspartate (R00480, EC 2.7.2.4). Catalysed by aspartate kinase: lysC (NSJP_0747).
2) 4-Phospho-L-aspartate => L-Aspartate 4-semialdehyde. L-Aspartate 4-semialdehyde + Orthophosphate + NADP+ <=> 4-Phospho-L-aspartate + NADPH + H+ (R02291, EC 1.2.1.11). Catalysed by aspartate-semialdehyde dehydrogenase: asd (NSJP_2021).
3) L-Aspartate 4-semialdehyde <=> L-Homoserine. L-Homoserine + NAD+ <=> L-Aspartate 4-semialdehyde + NADH + H+ (R01773, EC 1.1.1.3). Catalysed by homoserine dehydrogenase: hom (NSJP_0750). Alternatively: L-Homoserine + NADP+ <=> L-Aspartate 4-semialdehyde + NADPH + H+ (R01775, EC 1.1.1.3). Catalysed by homoserine dehydrogenase: hom.
4) L-Homoserine => O-Phospho-L-homoserine. ATP + L-Homoserine <=> ADP + O-Phospho-L-homoserine (R01771, EC 2.7.1.39). Catalysed by phosphoserine / homoserine phosphotransferase: thrH (NSJP_0703).
5) O-Phospho-L-homoserine => L-Threonine. O-Phospho-L-homoserine + H2O <=> L-Threonine + Orthophosphate (R01466, EC 4.2.3.1). Catalysed by threonine synthase: thrC (NSJP_3101), thrC (NSJP_0749).

[Reaction sequence 2]
1) Glycine + Lipoylprotein <=> [Protein]-S8-aminomethyldihydrolipoyllysine + CO2 (R03425, EC 1.4.4.2). Catalysed by glycine cleavage system P protein (glycine dehydrogenase): gcvP (NSJP_1359).
2) [Protein]-S8-aminomethyldihydrolipoyllysine + Tetrahydrofolate <=> Dihydrolipoylprotein + 5,10-Methylenetetrahydrofolate + Ammonia (R04125, EC 2.1.2.10). Catalysed by glycine cleavage system T protein (aminomethyltransferase): gcvT (NSJP_1370).
3) Dihydrolipoylprotein => Lipoylprotein. Dihydrolipoylprotein + NAD+ <=> Lipoylprotein + NADH + H+ (R03815, EC 1.8.1.4). Catalysed by dihydrolipoyl dehydrogenase: lpd (NSJP_3562), lpd (NSJP_3230).
4) From the substrate of step 2: Glycine + Tetrahydrofolate => Ammonia + 5,10-Methylenetetrahydrofolate. Glycine + Tetrahydrofolate + NAD+ <=> 5,10-Methylenetetrahydrofolate + Ammonia + CO2 + NADH + H+ (R01221, EC 1.4.1.27). Catalysed by glycine cleavage system P protein (glycine dehydrogenase): gcvP; dihydrolipoyl dehydrogenase: lpd; glycine cleavage system T protein (aminomethyltransferase): gcvT; glycine cleavage system H protein: gcvH (NSJP_3563).

[Reaction sequence 3 (genes listed for only part of it)]
1) 3-Phospho-D-glycerate <=> 3-Phosphonooxypyruvate. 3-Phospho-D-glycerate + NAD+ <=> 3-Phosphonooxypyruvate + NADH + H+ (R01513, EC 1.1.1.95). Catalysed by D-3-phosphoglycerate dehydrogenase / 2-oxoglutarate reductase: serA (NSJP_0264).
2) 3-Phosphonooxypyruvate <=> O-Phospho-L-serine. Reaction R04173. No gene is listed for this step.
3) O-Phospho-L-serine => L-Serine. O-Phospho-L-serine + H2O <=> L-Serine + Orthophosphate (R00582, EC 3.1.3.3). Catalysed by phosphoserine / homoserine phosphotransferase: thrH.

[Further reactions]
  L-Aspartate 4-semialdehyde => L-2,4-Diaminobutanoate. L-Glutamate + L-Aspartate 4-semialdehyde <=> 2-Oxoglutarate + L-2,4-Diaminobutanoate (R06977, EC 2.6.1.76). Catalysed by diaminobutyrate-2-oxoglutarate transaminase: rhbA (NSJP_3906).
  Glycine <=> L-Serine. 5,10-Methylenetetrahydrofolate + Glycine + H2O <=> Tetrahydrofolate + L-Serine (R00945, EC 2.1.2.1). Catalysed by glycine hydroxymethyltransferase: glyA (NSJP_1220).
  L-Serine => Pyruvate. L-Serine <=> Pyruvate + Ammonia (R00220, EC 4.3.1.19). Catalysed by threonine dehydratase: tdcB (NSJP_3279).
  L-Threonine <=> Glycine. L-Threonine <=> Glycine + Acetaldehyde (R00751, EC 4.1.2.48). Catalysed by threonine aldolase: ltaA (NSJP_3731).
  Glycine <=> L-2-Amino-3-oxobutanoic acid. Acetyl-CoA + Glycine <=> CoA + L-2-Amino-3-oxobutanoic acid (R00371, EC 2.3.1.29). Catalysed by glycine C-acetyltransferase: kbl (NSJP_0824).
  Aminoacetone => Methylglyoxal. Aminoacetone + H2O + Oxygen <=> Methylglyoxal + Ammonia + Hydrogen peroxide (R02529, EC 1.4.3.4). Catalysed by monoamine oxidase: NSJP_2584.
  Glycine <=> Glyoxylate. Glycine + 2-Oxoglutarate <=> Glyoxylate + L-Glutamate (R00372, EC 2.6.1.44). Catalysed by alanine-glyoxylate transaminase / serine-glyoxylate transaminase / serine-pyruvate transaminase: pucG (NSJP_2147).
  Glycine <=> L-Allothreonine. L-Allothreonine <=> Glycine + Acetaldehyde (R06171, EC 4.1.2.48). Catalysed by threonine aldolase: ltaA.
  L-Threonine => 2-Oxobutanoate. L-Threonine <=> 2-Oxobutanoate + Ammonia (R00996, EC 4.3.1.19). Catalysed by threonine dehydratase: tdcB.
  L-Threonine => L-2-Amino-3-oxobutanoic acid. L-Threonine + NAD+ <=> L-2-Amino-3-oxobutanoic acid + NADH + H+ (R01465, EC 1.1.1.103). Catalysed by threonine 3-dehydrogenase: tdh (NSJP_0823).
  L-Serine <=> Hydroxypyruvate. L-Serine + Pyruvate <=> Hydroxypyruvate + L-Alanine (R00585, EC 2.6.1.51). Catalysed by alanine-glyoxylate transaminase / serine-glyoxylate transaminase / serine-pyruvate transaminase: pucG.
  L-Serine <=> Glycine. L-Serine + Glyoxylate <=> Hydroxypyruvate + Glycine (R00588, EC 2.6.1.45). Catalysed by alanine-glyoxylate transaminase / serine-glyoxylate transaminase / serine-pyruvate transaminase: pucG.
  L-Serine => Phosphatidylserine. CDP-diacylglycerol + L-Serine <=> CMP + Phosphatidylserine (R01800, EC 2.7.8.8). Catalysed by CDP-diacylglycerol---serine O-phosphatidyltransferase: pssA (NSJP_2016), pssA (NSJP_3227).
  L-Serine => L-Tryptophan. L-Serine + Indoleglycerol phosphate <=> L-Tryptophan + D-Glyceraldehyde 3-phosphate + H2O (R02722, EC 4.2.1.20). Catalysed by tryptophan synthase alpha chain: trpA (NSJP_3207); tryptophan synthase beta chain: trpB (NSJP_3206).
  D-Glycerate => 2-Phospho-D-glycerate. D-Glycerate + ATP <=> 2-Phospho-D-glycerate + ADP (R08572, EC 2.7.1.165). Catalysed by glycerate 2-kinase: gck (NSJP_1539).
  2-Phospho-D-glycerate <=> 3-Phospho-D-glycerate (R01518, EC 5.4.2.11, 5.4.2.12). Catalysed by 2,3-bisphosphoglycerate-dependent phosphoglycerate mutase: gpmA (NSJP_1523); 2,3-bisphosphoglycerate-independent phosphoglycerate mutase: apgM (NSJP_0748).

The pathway described above: Glycine, serine and threonine metabolism - Nitrospira japonica
KEGG pathway nja00260
Class: Metabolism > Amino acid metabolism

[Modules complete in this genome]
  Threonine biosynthesis, aspartate => homoserine => threonine (M00018)
  Glycine cleavage system (M00621)
